Peptidoglycan biosynthesis - Campylobacter volucris
KEGG pathway cvo00550
Organism: Campylobacter volucris (Prokaryotes > Bacteria > Campylobacterota > Campylobacter)
Derived from the reference map by orthology, which does not show that the pathway is active here.
Class: Metabolism > Glycan biosynthesis and metabolism

[Reactions]
- UDP-N-acetyl-alpha-D-glucosamine => UDP-N-acetyl-3-(1-carboxyvinyl)-D-glucosamine. Phosphoenolpyruvate + UDP-N-acetyl-alpha-D-glucosamine <=> UDP-N-acetyl-3-(1-carboxyvinyl)-D-glucosamine + Orthophosphate (R00660, EC 2.5.1.7). Catalysed by UDP-N-acetylglucosamine 1-carboxyvinyltransferase: murA (CVOL_0727).
- UDP-N-acetyl-3-(1-carboxyvinyl)-D-glucosamine => UDP-N-acetylmuramate. UDP-N-acetylmuramate + NAD+ <=> UDP-N-acetyl-3-(1-carboxyvinyl)-D-glucosamine + NADH + H+ (R03191, EC 1.3.1.98). Catalysed by UDP-N-acetylmuramate dehydrogenase: murB (CVOL_0149).
- UDP-N-acetylmuramate => UDP-N-acetylmuramoyl-L-alanine. ATP + UDP-N-acetylmuramate + L-Alanine <=> ADP + Orthophosphate + UDP-N-acetylmuramoyl-L-alanine (R03193, EC 6.3.2.8). Catalysed by UDP-N-acetylmuramate--alanine ligase: murC (CVOL_1129).
- UDP-N-acetylmuramoyl-L-alanine => UDP-N-acetylmuramoyl-L-alanyl-D-glutamate. ATP + UDP-N-acetylmuramoyl-L-alanine + D-Glutamate <=> ADP + Orthophosphate + UDP-N-acetylmuramoyl-L-alanyl-D-glutamate (R02783, EC 6.3.2.9). Catalysed by UDP-N-acetylmuramoylalanine--D-glutamate ligase: murD (CVOL_0263).
- UDP-N-acetylmuramoyl-L-alanyl-gamma-D-glutamyl-L-lysine + D-Alanyl-D-alanine => UDPMurNAc(oyl-L-Ala-D-gamma-Glu-L-Lys-D-Ala-D-Ala). ATP + UDP-N-acetylmuramoyl-L-alanyl-gamma-D-glutamyl-L-lysine + D-Alanyl-D-alanine <=> ADP + Orthophosphate + UDPMurNAc(oyl-L-Ala-D-gamma-Glu-L-Lys-D-Ala-D-Ala) (R04573, EC 6.3.2.10). Catalysed by UDP-N-acetylmuramoyl-tripeptide--D-alanyl-D-alanine ligase: murF (CVOL_0631).
- UDPMurNAc(oyl-L-Ala-D-gamma-Glu-L-Lys-D-Ala-D-Ala) + di-trans,poly-cis-Undecaprenyl phosphate => MurAc(oyl-L-Ala-D-gamma-Glu-L-Lys-D-Ala-D-Ala)-diphospho-undecaprenol. UDPMurNAc(oyl-L-Ala-D-gamma-Glu-L-Lys-D-Ala-D-Ala) + di-trans,poly-cis-Undecaprenyl phosphate <=> UMP + MurAc(oyl-L-Ala-D-gamma-Glu-L-Lys-D-Ala-D-Ala)-diphospho-undecaprenol (R05629, EC 2.7.8.13). Catalysed by phospho-N-acetylmuramoyl-pentapeptide-transferase: mraY (CVOL_0264).
- MurAc(oyl-L-Ala-D-gamma-Glu-L-Lys-D-Ala-D-Ala)-diphospho-undecaprenol => Undecaprenyl-diphospho-N-acetylmuramoyl-(N-acetylglucosamine)-L-alanyl-gamma-D-glutamyl-L-lysyl-D-alanyl-D-alanine. MurAc(oyl-L-Ala-D-gamma-Glu-L-Lys-D-Ala-D-Ala)-diphospho-undecaprenol + UDP-N-acetyl-alpha-D-glucosamine <=> Undecaprenyl-diphospho-N-acetylmuramoyl-(N-acetylglucosamine)-L-alanyl-gamma-D-glutamyl-L-lysyl-D-alanyl-D-alanine + UDP (R05662, EC 2.4.1.227). Catalysed by UDP-N-acetylglucosamine--N-acetylmuramyl-(pentapeptide) pyrophosphoryl-undecaprenol N-acetylglucosamine transferase: murG (CVOL_0740).
- UDP-N-acetylmuramoyl-L-alanyl-D-glutamate => UDP-N-acetylmuramoyl-L-alanyl-gamma-D-glutamyl-meso-2,6-diaminopimelate. ATP + UDP-N-acetylmuramoyl-L-alanyl-D-glutamate + meso-2,6-Diaminoheptanedioate <=> ADP + Orthophosphate + UDP-N-acetylmuramoyl-L-alanyl-gamma-D-glutamyl-meso-2,6-diaminopimelate (R02788, EC 6.3.2.13). Catalysed by UDP-N-acetylmuramoyl-L-alanyl-D-glutamate--2,6-diaminopimelate ligase: murE (CVOL_0109).
- UDP-N-acetylmuramoyl-L-alanyl-gamma-D-glutamyl-meso-2,6-diaminopimelate + D-Alanyl-D-alanine => UDP-N-acetylmuramoyl-L-alanyl-D-glutamyl-6-carboxy-L-lysyl-D-alanyl-D-alanine. ATP + UDP-N-acetylmuramoyl-L-alanyl-gamma-D-glutamyl-meso-2,6-diaminopimelate + D-Alanyl-D-alanine <=> ADP + Orthophosphate + UDP-N-acetylmuramoyl-L-alanyl-D-glutamyl-6-carboxy-L-lysyl-D-alanyl-D-alanine (R04617, EC 6.3.2.10). Catalysed by UDP-N-acetylmuramoyl-tripeptide--D-alanyl-D-alanine ligase: murF.
- UDP-N-acetylmuramoyl-L-alanyl-D-glutamyl-6-carboxy-L-lysyl-D-alanyl-D-alanine + di-trans,poly-cis-Undecaprenyl phosphate => Undecaprenyl-diphospho-N-acetylmuramoyl-L-alanyl-D-glutamyl-meso-2,6-diaminopimeloyl-D-alanyl-D-alanine. UDP-N-acetylmuramoyl-L-alanyl-D-glutamyl-6-carboxy-L-lysyl-D-alanyl-D-alanine + di-trans,poly-cis-Undecaprenyl phosphate <=> UMP + Undecaprenyl-diphospho-N-acetylmuramoyl-L-alanyl-D-glutamyl-meso-2,6-diaminopimeloyl-D-alanyl-D-alanine (R05630, EC 2.7.8.13). Catalysed by phospho-N-acetylmuramoyl-pentapeptide-transferase: mraY.
- Undecaprenyl-diphospho-N-acetylmuramoyl-L-alanyl-D-glutamyl-meso-2,6-diaminopimeloyl-D-alanyl-D-alanine => Undecaprenyl-diphospho-N-acetylmuramoyl-(N-acetylglucosamine)-L-alanyl-D-glutamyl-meso-2,6-diaminopimeloyl-D-alanyl-D-alanine. Undecaprenyl-diphospho-N-acetylmuramoyl-L-alanyl-D-glutamyl-meso-2,6-diaminopimeloyl-D-alanyl-D-alanine + UDP-N-acetyl-alpha-D-glucosamine <=> Undecaprenyl-diphospho-N-acetylmuramoyl-(N-acetylglucosamine)-L-alanyl-D-glutamyl-meso-2,6-diaminopimeloyl-D-alanyl-D-alanine + UDP (R05032, EC 2.4.1.227). Catalysed by UDP-N-acetylglucosamine--N-acetylmuramyl-(pentapeptide) pyrophosphoryl-undecaprenol N-acetylglucosamine transferase: murG.
- UDP-N-acetyl-3-(1-carboxyvinyl)-D-glucosamine => UDP-N-acetylmuramate. UDP-N-acetylmuramate + NADP+ <=> UDP-N-acetyl-3-(1-carboxyvinyl)-D-glucosamine + NADPH + H+ (R03192, EC 1.3.1.98). Catalysed by UDP-N-acetylmuramate dehydrogenase: murB.
- D-Alanine <=> D-Alanyl-D-alanine. ATP + 2 D-Alanine <=> ADP + Orthophosphate + D-Alanyl-D-alanine (R01150, EC 6.3.2.4). Catalysed by D-alanine-D-alanine ligase: ddlA (CVOL_0628).
- trans,trans-Farnesyl diphosphate => di-trans,poly-cis-Undecaprenyl diphosphate. trans,trans-Farnesyl diphosphate + 8 Isopentenyl diphosphate <=> di-trans,poly-cis-Undecaprenyl diphosphate + 8 Diphosphate (R06447, EC 2.5.1.31). Catalysed by undecaprenyl diphosphate synthase: ispU (CVOL_0951).
- di-trans,poly-cis-Undecaprenyl diphosphate => di-trans,poly-cis-Undecaprenyl phosphate. di-trans,poly-cis-Undecaprenyl diphosphate + H2O <=> di-trans,poly-cis-Undecaprenyl phosphate + Orthophosphate (R05627, EC 3.6.1.27). Catalysed by undecaprenyl-diphosphatase: bacA (CVOL_0028).

[Other genes on the map]
- pbpA (CVOL_1048): penicillin-binding protein 1A [K05366; EC 2.4.99.28, 3.4.16.4]
- pbpB (CVOL_1485): penicillin-binding protein 1C [K05367; EC 2.4.99.28]
- mrdA (CVOL_0655): penicillin-binding protein 2 [K05515; EC 3.4.16.4]
- ftsI (CVOL_1042): cell division protein FtsI / penicillin-binding protein [K03587; EC 3.4.16.4]
